Organism: Taishania pollutisoli. Proteins placed by automatic annotation (unreviewed entries).

Sub-pathway: ADP-L-glycero-beta-D-manno-heptose from D-glycero-beta-D-manno-heptose 7-phosphate
Step 4 of 4: ADP-glyceromanno-heptose 6-epimerase (EC 5.1.3.20). Genes: rfaD (H9Y05_13360, A0A8J6PFI6)
  ADP-D-glycero-beta-D-manno-heptose = ADP-L-glycero-beta-D-manno-heptose [RHEA:17577]

Pathway: ADP-L-glycero-beta-D-manno-heptose biosynthesis (nucleotide-sugar biosynthesis) in Taishania pollutisoli.
